Brassica napus (part 2 of 5)

GH28
  YC2023_036818 [WZZ40559.1]
  YC2023_038354 [WZZ42095.1]
  YC2023_077841 [WZZ66471.1]
  YC2023_046313 [WZY89578.1]
  YC2023_062969 (fragment) [WZZ62862.1]
  YC2023_047759 (fragment) [WZY91024.1]
  YC2023_052534 [WZZ52427.1]
  YC2023_036555 [WZZ40296.1]
  YC2023_088007 [WZZ76637.1]
  YC2023_119609 [WZZ91030.1]
  YC2023_101144 [WZZ80572.1]
  YC2023_028530 (fragment) [WZY82146.1]
  YC2023_019961 [WZZ36560.1]
  YC2023_084594 (fragment) [WZZ73224.1]
  YC2023_029865 [WZY83481.1]
  YC2023_085888 [WZZ74518.1]
  YC2023_080790 [WZZ69420.1]
  YC2023_018492 [WZZ35091.1]
  YC2023_048328 [WZZ48221.1]
  YC2023_047760 [WZY91025.1]
  YC2023_079372 [WZZ68002.1]
  YC2023_092532 [WZZ06611.1]
  YC2023_069482 [WZY97153.1]
  YC2023_052535 (fragment) [WZZ52428.1]
  YC2023_106586 [WZZ13497.1]
  YC2023_096365 [WZZ10444.1]
  YC2023_068437 [WZY96108.1]
  YC2023_031479 [WZY85095.1]
  YC2023_056066 [WZZ55959.1]
  YC2023_055197 [WZZ55090.1]
  YC2023_006376 [WZY74136.1]
  YC2023_111894 (fragment) [WZZ18805.1]
  YC2023_042117 [WZZ45858.1]
  YC2023_079968 [WZZ68598.1]
  YC2023_029866 [WZY83482.1]
  YC2023_067727 [WZY95398.1]
  YC2023_008877 [WZZ25476.1]
  YC2023_038948 [WZZ42689.1]
  YC2023_047763 [WZY91028.1]
  YC2023_032850 [WZY86466.1]
  YC2023_036817 [WZZ40558.1]
  YC2023_111198 [WZZ18109.1]
  YC2023_054308 [WZZ54201.1]
  YC2023_038353 [WZZ42094.1]
  YC2023_090918 [WZZ04997.1]
  YC2023_074618 [WZZ02290.1]
  YC2023_056063 [WZZ55956.1]
  YC2023_079390 [WZZ68020.1]
  YC2023_028725 [WZY82341.1]
  YC2023_104700 [WZZ84128.1]
  YC2023_042116 [WZZ45857.1]
  YC2023_112333 [WZZ19244.1]
  YC2023_006375 [WZY74135.1]
  YC2023_057212 [WZZ57105.1]
  YC2023_062159 [WZZ62052.1]
  YC2023_025498 [WZY79114.1]
  YC2023_073763 (fragment) [WZZ01435.1]
  YC2023_062957 [WZZ62850.1]
  YC2023_038876 [WZZ42617.1]
  YC2023_121566 [WZZ20179.1]
  YC2023_024293 (fragment) [WZY77909.1]
  YC2023_047758 (fragment) [WZY91023.1]
  YC2023_013218 [WZZ29817.1]
  YC2023_104714 [WZZ84142.1]
  YC2023_053572 (fragment) [WZZ53465.1]
  YC2023_019956 [WZZ36555.1]
  YC2023_110889 [WZZ17800.1]
  YC2023_037336 [WZZ41077.1]
  YC2023_023744 [WZY77360.1]
  YC2023_044431 (fragment) [WZY87696.1]
  YC2023_088751 [WZZ02830.1]
  YC2023_062967 [WZZ62860.1]
  YC2023_037873 [WZZ41614.1]
  YC2023_084600 [WZZ73230.1]
  YC2023_091417 [WZZ05496.1]
  YC2023_013409 (fragment) [WZZ30008.1]
  YC2023_047008 [WZY90273.1]
  YC2023_101435 [WZZ80863.1]
  YC2023_001564 (fragment) [WZY69324.1]
  YC2023_056450 [WZZ56343.1]
  YC2023_037867 [WZZ41608.1]
  YC2023_067729 [WZY95400.1]
  YC2023_047761 [WZY91026.1]
  YC2023_055906 (fragment) [WZZ55799.1]
  YC2023_109881 [WZZ16792.1]
  YC2023_025501 [WZY79117.1]
  YC2023_123778 [WZZ22391.1]
  YC2023_053590 [WZZ53483.1]
  YC2023_093184 [WZZ07263.1]
  YC2023_056715 [WZZ56608.1]
  YC2023_096852 [WZZ10931.1]
  YC2023_001561 [WZY69321.1]
  YC2023_118387 (fragment) [WZZ89808.1]
  YC2023_075243 [WZZ63873.1]
  YC2023_095545 [WZZ09624.1]
  YC2023_044590 [WZY87855.1]
  YC2023_063996 (fragment) [WZY91667.1]
  YC2023_111061 [WZZ17972.1]
  YC2023_007531 (fragment) [WZZ24130.1]
  YC2023_078228 [WZZ66858.1]
  YC2023_112713 [WZZ19624.1]
  YC2023_000500 [WZY68260.1]
  YC2023_029806 [WZY83422.1]
  YC2023_056433 [WZZ56326.1]
  YC2023_028724 [WZY82340.1]
  YC2023_008955 [WZZ25554.1]
  YC2023_102649 [WZZ82077.1]
  YC2023_070359 (fragment) [WZY98030.1]
  YC2023_006378 [WZY74138.1]
  YC2023_013219 [WZZ29818.1]
  YC2023_111259 [WZZ18170.1]
  YC2023_025496 (fragment) [WZY79112.1]
  YC2023_029091 [WZY82707.1]
  YC2023_013223 [WZZ29822.1]
  YC2023_056067 [WZZ55960.1]
  YC2023_048527 [WZZ48420.1]
  YC2023_091181 [WZZ05260.1]
  YC2023_123580 [WZZ22193.1]
  YC2023_040227 (fragment) [WZZ43968.1]
  YC2023_053319 [WZZ53212.1]
  YC2023_083720 [WZZ72350.1]
  YC2023_062045 [WZZ61938.1]
  YC2023_047757 [WZY91022.1]
  YC2023_036548 [WZZ40289.1]
  YC2023_063995 [WZY91666.1]
  YC2023_101663 [WZZ81091.1]
  YC2023_063244 [WZZ63137.1]
  YC2023_047622 [WZY90887.1]
  YC2023_008883 (fragment) [WZZ25482.1]
  YC2023_081659 [WZZ70289.1]
  YC2023_032657 [WZY86273.1]
  YC2023_084924 (fragment) [WZZ73554.1]
  YC2023_087351 [WZZ75981.1]
  YC2023_074111 [WZZ01783.1]
  YC2023_029864 [WZY83480.1]
  YC2023_085884 (fragment) [WZZ74514.1]
  YC2023_084593 (fragment) [WZZ73223.1]
  YC2023_065162 (fragment) [WZY92833.1]
  YC2023_001047 (fragment) [WZY68807.1]
  YC2023_052274 (fragment) [WZZ52167.1]
  YC2023_017687 [WZZ34286.1]
  YC2023_115454 [WZZ86875.1]
  YC2023_028103 [WZY81719.1]
  YC2023_001615 [WZY69375.1]
  YC2023_074623 (fragment) [WZZ02295.1]
  YC2023_097698 [WZZ77126.1]
  YC2023_057470 (fragment) [WZZ57363.1]
  YC2023_029875 (fragment) [WZY83491.1]
  YC2023_043422 (fragment) [WZZ47163.1]
  YC2023_008884 (fragment) [WZZ25483.1]
GH28
  YC2023_038364 [WZZ42105.1]
  YC2023_112725 (fragment) [WZZ19636.1]
  YC2023_038286 [WZZ42027.1]
  YC2023_047764 [WZY91029.1]
  YC2023_091486 [WZZ05565.1]
  YC2023_012713 (fragment) [WZZ29312.1]
  YC2023_097495 [WZZ11574.1]
  YC2023_008872 [WZZ25471.1]
  YC2023_045646 [WZY88911.1]
  YC2023_068679 [WZY96350.1]
  YC2023_068438 (fragment) [WZY96109.1]
  YC2023_045355 [WZY88620.1]
  YC2023_030317 [WZY83933.1]
  YC2023_042131 (fragment) [WZZ45872.1]
  YC2023_087315 [WZZ75945.1]
  YC2023_048525 [WZZ48418.1]
  YC2023_031858 [WZY85474.1]
  YC2023_097496 (fragment) [WZZ11575.1]
  YC2023_007373 [WZZ23972.1]
  YC2023_056065 [WZZ55958.1]
  YC2023_029448 [WZY83064.1]
  YC2023_078327 (fragment) [WZZ66957.1]
  YC2023_020066 [WZZ36665.1]
  YC2023_000617 [WZY68377.1]
  YC2023_037864 [WZZ41605.1]
  YC2023_038350 [WZZ42091.1]
  YC2023_036001 [WZZ39742.1]
  YC2023_096366 [WZZ10445.1]
  YC2023_055785 [WZZ55678.1]
  YC2023_043421 (fragment) [WZZ47162.1]
  YC2023_102852 [WZZ82280.1]
  YC2023_055907 (fragment) [WZZ55800.1]
  YC2023_092127 [WZZ06206.1]
  YC2023_097616 [WZZ11695.1]
  YC2023_058724 (fragment) [WZZ58617.1]
  YC2023_103017 (fragment) [WZZ82445.1]
  YC2023_086934 [WZZ75564.1]
  YC2023_069762 [WZY97433.1]
  YC2023_031895 [WZY85511.1]
  YC2023_063853 [WZY91524.1]
  YC2023_090148 [WZZ04227.1]
  YC2023_103080 [WZZ82508.1]
  YC2023_097893 (fragment) [WZZ77321.1]
  YC2023_042118 [WZZ45859.1]
  YC2023_104255 [WZZ83683.1]
  YC2023_047521 [WZY90786.1]
  YC2023_063998 [WZY91669.1]
  YC2023_025577 [WZY79193.1]
  YC2023_073853 [WZZ01525.1]
  YC2023_101687 [WZZ81115.1]
  YC2023_121240 [WZZ19853.1]
  YC2023_030261 [WZY83877.1]
  YC2023_085443 [WZZ74073.1]
  YC2023_056064 [WZZ55957.1]
  YC2023_077364 [WZZ65994.1]
  YC2023_021412 [WZY75028.1]
  YC2023_070974 [WZY98645.1]
  YC2023_121261 [WZZ19874.1]
  YC2023_085783 [WZZ74413.1]
  YC2023_119864 [WZZ91285.1]
  YC2023_013217 [WZZ29816.1]
  YC2023_036806 [WZZ40547.1]
  YC2023_067641 [WZY95312.1]
  YC2023_088168 [WZZ76798.1]
  YC2023_115198 (fragment) [WZZ86619.1]
  YC2023_102331 [WZZ81759.1]
  YC2023_062161 [WZZ62054.1]
  YC2023_048528 [WZZ48421.1]
  YC2023_008183 (fragment) [WZZ24782.1]
  YC2023_014230 [WZZ30829.1]
  YC2023_118388 (fragment) [WZZ89809.1]
  YC2023_096661 [WZZ10740.1]
  YC2023_092118 [WZZ06197.1]
  YC2023_028529 (fragment) [WZY82145.1]
  YC2023_100584 [WZZ80012.1]
  YC2023_073761 [WZZ01433.1]
  YC2023_102998 [WZZ82426.1]
GH29
  YC2023_046631 [WZY89896.1]
GH29+CBM32
  YC2023_054676 [WZZ54569.1]
GH31
  YC2023_005085 [WZY72845.1]
  YC2023_022771 [WZY76387.1]
  YC2023_092038 [WZZ06117.1]
  YC2023_011618 [WZZ28217.1]
  YC2023_011620 [WZZ28219.1]
  YC2023_113764 [WZZ85185.1]
  YC2023_105601 [WZZ12512.1]
  YC2023_092359 [WZZ06438.1]
  YC2023_072940 [WZZ00612.1]
  YC2023_079229 [WZZ67859.1]
  YC2023_079733 [WZZ68363.1]
  YC2023_034409 [WZZ38150.1]
  YC2023_026746 [WZY80362.1]
  YC2023_005083 [WZY72843.1]
  YC2023_016219 [WZZ32818.1]
  YC2023_040471 [WZZ44212.1]
GH32
  YC2023_069056 (fragment) [WZY96727.1]
  YC2023_055476 [WZZ55369.1]
  YC2023_114467 (fragment) [WZZ85888.1]
  YC2023_062415 [WZZ62308.1]
  YC2023_069969 [WZY97640.1]
  YC2023_123955 (fragment) [WZZ22568.1]
  YC2023_112231 [WZZ19142.1]
  YC2023_057417 [WZZ57310.1]
  YC2023_044829 (fragment) [WZY88094.1]
  YC2023_028246 [WZY81862.1]
  YC2023_114471 [WZZ85892.1]
  YC2023_067933 [WZY95604.1]
  YC2023_036162 [WZZ39903.1]
  YC2023_012679 [WZZ29278.1]
  YC2023_067935 [WZY95606.1]
  YC2023_106111 [WZZ13022.1]
  YC2023_005977 [WZY73737.1]
  YC2023_052927 (fragment) [WZZ52820.1]
  YC2023_062416 [WZZ62309.1]
  YC2023_120093 (fragment) [WZZ91514.1]
  YC2023_106415 [WZZ13326.1]
  YC2023_114937 [WZZ86358.1]
  YC2023_106108 [WZZ13019.1]
  YC2023_076069 [WZZ64699.1]
  YC2023_047239 [WZY90504.1]
GH32+GH32
  YC2023_026765 (fragment) [WZY80381.1]
  YC2023_034427 (fragment) [WZZ38168.1]
GH33
  YC2023_027513 [WZY81129.1]
  YC2023_035288 [WZZ39029.1]
GH35
  YC2023_035344 [WZZ39085.1]
  YC2023_091832 [WZZ05911.1]
  YC2023_123294 [WZZ21907.1]
  YC2023_050565 [WZZ50458.1]
  YC2023_009387 (fragment) [WZZ25986.1]
  YC2023_075059 [WZZ63689.1]
  YC2023_023480 (fragment) [WZY77096.1]
  YC2023_030952 [WZY84568.1]
  YC2023_087516 (fragment) [WZZ76146.1]
  YC2023_074820 [WZZ02492.1]
  YC2023_088991 (fragment) [WZZ03070.1]
  YC2023_077984 [WZZ66614.1]
  YC2023_119174 (fragment) [WZZ90595.1]
  YC2023_007222 [WZZ23821.1]
  YC2023_022075 [WZY75691.1]
  YC2023_046993 [WZY90258.1]
  YC2023_015122 [WZZ31721.1]
  YC2023_009285 [WZZ25884.1]
  YC2023_072937 [WZZ00609.1]
  YC2023_069465 [WZY97136.1]
  YC2023_010821 (fragment) [WZZ27420.1]
  YC2023_026074 [WZY79690.1]
  YC2023_000366 [WZY68126.1]
  YC2023_091478 (fragment) [WZZ05557.1]
  YC2023_059742 [WZZ59635.1]
  YC2023_078889 [WZZ67519.1]
  YC2023_088412 [WZZ77042.1]
  YC2023_032073 [WZY85689.1]
  YC2023_012680 [WZZ29279.1]
  YC2023_090707 [WZZ04786.1]
  YC2023_078314 [WZZ66944.1]
  YC2023_007091 [WZZ23690.1]
  YC2023_052883 [WZZ52776.1]
  YC2023_040473 [WZZ44214.1]
  YC2023_040474 [WZZ44215.1]
  YC2023_078174 [WZZ66804.1]
  YC2023_044815 [WZY88080.1]
  YC2023_027565 (fragment) [WZY81181.1]
  YC2023_121866 [WZZ20479.1]
  YC2023_088124 [WZZ76754.1]
  YC2023_020709 [WZZ37308.1]
  YC2023_012353 (fragment) [WZZ28952.1]
  YC2023_081914 [WZZ70544.1]
  YC2023_055167 [WZZ55060.1]
  YC2023_072938 [WZZ00610.1]
  YC2023_060795 (fragment) [WZZ60688.1]
  YC2023_032792 [WZY86408.1]
  YC2023_089956 (fragment) [WZZ04035.1]
  YC2023_067940 [WZY95611.1]
  YC2023_091479 [WZZ05558.1]
  YC2023_037082 [WZZ40823.1]
  YC2023_078316 [WZZ66946.1]
  YC2023_062420 [WZZ62313.1]
  YC2023_088909 (fragment) [WZZ02988.1]
  YC2023_005979 [WZY73739.1]
  YC2023_001866 [WZY69626.1]
  YC2023_028912 [WZY82528.1]
  YC2023_088200 [WZZ76830.1]
  YC2023_005734 [WZY73494.1]
  YC2023_039917 [WZZ43658.1]
  YC2023_094058 (fragment) [WZZ08137.1]
  YC2023_000259 [WZY68019.1]
  YC2023_091288 (fragment) [WZZ05367.1]
GH35+GH35
  YC2023_066722 (fragment) [WZY94393.1]
GH35+GH35+GH35+GH35
  YC2023_091266 [WZZ05345.1]
GH36
  YC2023_104875 [WZZ11786.1]
  YC2023_053667 [WZZ53560.1]
  YC2023_102650 [WZZ82078.1]
  YC2023_093400 [WZZ07479.1]
  YC2023_045728 [WZY88993.1]
  YC2023_044092 [WZZ47833.1]
  YC2023_112868 [WZZ84289.1]
  YC2023_119216 [WZZ90637.1]
  YC2023_014514 [WZZ31113.1]
  YC2023_021607 [WZY75223.1]
  YC2023_123335 [WZZ21948.1]
  YC2023_110890 [WZZ17801.1]
GH37
  YC2023_001641 [WZY69401.1]
  YC2023_008978 [WZZ25577.1]
  YC2023_087367 [WZZ75997.1]
  YC2023_116495 (fragment) [WZZ87916.1]
  YC2023_116493 (fragment) [WZZ87914.1]
  YC2023_031910 [WZY85526.1]
GH38
  YC2023_074103 [WZZ01775.1]
  YC2023_119929 (fragment) [WZZ91350.1]
  YC2023_021288 [WZY74904.1]
  YC2023_026868 [WZY80484.1]
  YC2023_034550 [WZZ38291.1]
  YC2023_114036 [WZZ85457.1]
  YC2023_026924 [WZY80540.1]
  YC2023_034611 [WZZ38352.1]
  YC2023_085453 [WZZ74083.1]
  YC2023_034556 (fragment) [WZZ38297.1]
  YC2023_014081 [WZZ30680.1]
  YC2023_105785 [WZZ12696.1]
GH43
  YC2023_110079 [WZZ16990.1]
  YC2023_002644 [WZY70404.1]
  YC2023_010280 (fragment) [WZZ26879.1]
  YC2023_073179 [WZZ00851.1]
  YC2023_040141 [WZZ43882.1]
  YC2023_101775 [WZZ81203.1]
GH47
  YC2023_069260 [WZY96931.1]
  YC2023_096276 [WZZ10355.1]
  YC2023_059147 (fragment) [WZZ59040.1]
  YC2023_093662 [WZZ07741.1]
  YC2023_024399 [WZY78015.1]
  YC2023_059446 [WZZ59339.1]
  YC2023_109593 [WZZ16504.1]
  YC2023_109592 (fragment) [WZZ16503.1]
  YC2023_018660 [WZZ35259.1]
  YC2023_030548 [WZY84164.1]
  YC2023_109353 [WZZ16264.1]
  YC2023_042231 [WZZ45972.1]
  YC2023_075693 [WZZ64323.1]
  YC2023_039281 [WZZ43022.1]
  YC2023_067045 [WZY94716.1]
  YC2023_096433 (fragment) [WZZ10512.1]
  YC2023_043747 [WZZ47488.1]
  YC2023_061272 [WZZ61165.1]
GH51
  YC2023_108977 (fragment) [WZZ15888.1]
  YC2023_124502 [WZZ23115.1]
  YC2023_124520 (fragment) [WZZ23133.1]
  YC2023_120810 (fragment) [WZZ92231.1]
  YC2023_013020 [WZZ29619.1]
  YC2023_006219 [WZY73979.1]
  YC2023_106304 [WZZ13215.1]
  YC2023_038478 [WZZ42219.1]
  YC2023_120787 (fragment) [WZZ92208.1]
  YC2023_029982 [WZY83598.1]
  YC2023_060767 (fragment) [WZZ60660.1]
  YC2023_088872 (fragment) [WZZ02951.1]
  YC2023_097252 (fragment) [WZZ11331.1]
GH63
  YC2023_092096 (fragment) [WZZ06175.1]
  YC2023_121758 (fragment) [WZZ20371.1]
  YC2023_089978 (fragment) [WZZ04057.1]
  YC2023_083450 (fragment) [WZZ72080.1]
  YC2023_056874 (fragment) [WZZ56767.1]
  YC2023_079338 [WZZ67968.1]
GH77
  YC2023_086728 (fragment) [WZZ75358.1]
  YC2023_105655 [WZZ12566.1]
  YC2023_113853 [WZZ85274.1]
GH79
  YC2023_086455 [WZZ75085.1]
  YC2023_031045 [WZY84661.1]
  YC2023_120479 [WZZ91900.1]
  YC2023_099345 [WZZ78773.1]
  YC2023_124246 [WZZ22859.1]
  YC2023_094636 [WZZ08715.1]
GH81
  YC2023_119743 [WZZ91164.1]
  YC2023_070465 [WZY98136.1]
  YC2023_014148 [WZZ30747.1]
  YC2023_058058 (fragment) [WZZ57951.1]
  YC2023_123681 [WZZ22294.1]
  YC2023_021340 [WZY74956.1]
GH85
  YC2023_034063 [WZZ37804.1]
  YC2023_006191 (fragment) [WZY73951.1]
  YC2023_012963 [WZZ29562.1]
  YC2023_012981 (fragment) [WZZ29580.1]
  YC2023_012973 [WZZ29572.1]
  YC2023_026451 [WZY80067.1]
  YC2023_006194 [WZY73954.1]
  YC2023_012966 (fragment) [WZZ29565.1]
  YC2023_012993 [WZZ29592.1]
GH89
  YC2023_013993 [WZZ30592.1]
  YC2023_021216 [WZY74832.1]
GH95
  YC2023_007299 [WZZ23898.1]
  YC2023_000435 [WZY68195.1]
GH100
  YC2023_006496 [WZY74256.1]
  YC2023_099068 (fragment) [WZZ78496.1]
  YC2023_066519 [WZY94190.1]
  YC2023_060570 [WZZ60463.1]
  YC2023_043208 [WZZ46949.1]
  YC2023_123191 [WZZ21804.1]
  YC2023_119029 [WZZ90450.1]
  YC2023_109979 [WZZ16890.1]
  YC2023_033132 [WZY86748.1]
  YC2023_007234 [WZZ23833.1]
  YC2023_063099 [WZZ62992.1]
  YC2023_080158 [WZZ68788.1]
  YC2023_058612 [WZZ58505.1]
  YC2023_013361 [WZZ29960.1]
  YC2023_094426 [WZZ08505.1]
  YC2023_037411 [WZZ41152.1]
  YC2023_095364 [WZZ09443.1]
  YC2023_000376 [WZY68136.1]
  YC2023_099069 (fragment) [WZZ78497.1]
  YC2023_051061 [WZZ50954.1]
  YC2023_068555 [WZY96226.1]
  YC2023_092658 [WZZ06737.1]
  YC2023_029141 [WZY82757.1]
GH116
  YC2023_076408 [WZZ65038.1]
  YC2023_037274 [WZZ41015.1]
  YC2023_029037 [WZY82653.1]
  YC2023_108911 [WZZ15822.1]
  YC2023_089606 [WZZ03685.1]
  YC2023_024142 [WZY77758.1]
  YC2023_018387 [WZZ34986.1]
  YC2023_008312 (fragment) [WZZ24911.1]
  YC2023_011642 [WZZ28241.1]
  YC2023_005100 [WZY72860.1]
GH123
  YC2023_094054 [WZZ08133.1]
  YC2023_098533 [WZZ77961.1]
GH146
  YC2023_120020 (fragment) [WZZ91441.1]
  YC2023_013937 [WZZ30536.1]
  YC2023_034490 [WZZ38231.1]
  YC2023_120021 (fragment) [WZZ91442.1]
  YC2023_026816 [WZY80432.1]
  YC2023_021167 [WZY74783.1]
GH152
  YC2023_070593 [WZY98264.1]
  YC2023_018230 [WZZ34829.1]
  YC2023_008812 [WZZ25411.1]
  YC2023_103657 [WZZ83085.1]
  YC2023_081686 [WZZ70316.1]
  YC2023_019318 [WZZ35917.1]
  YC2023_008194 [WZZ24793.1]
  YC2023_095057 [WZZ09136.1]
  YC2023_095940 [WZZ10019.1]
  YC2023_023357 [WZY76973.1]
  YC2023_033881 [WZZ37622.1]
  YC2023_001053 [WZY68813.1]
  YC2023_050485 [WZZ50378.1]
  YC2023_042333 [WZZ46074.1]
  YC2023_124736 [WZZ23349.1]
  YC2023_054749 [WZZ54642.1]
  YC2023_086258 [WZZ74888.1]
  YC2023_092768 [WZZ06847.1]
  YC2023_026297 [WZY79913.1]
  YC2023_099998 [WZZ79426.1]
  YC2023_023293 [WZY76909.1]
  YC2023_020400 (fragment) [WZZ36999.1]
  YC2023_080528 [WZZ69158.1]
  YC2023_086941 [WZZ75571.1]
  YC2023_001524 [WZY69284.1]
  YC2023_099999 (fragment) [WZZ79427.1]
  YC2023_024999 [WZY78615.1]
  YC2023_092887 [WZZ06966.1]
  YC2023_053601 [WZZ53494.1]
  YC2023_092883 [WZZ06962.1]
  YC2023_025816 (fragment) [WZY79432.1]
  YC2023_091620 [WZZ05699.1]
  YC2023_046687 [WZY89952.1]
  YC2023_045661 [WZY88926.1]
  YC2023_078535 [WZZ67165.1]
  YC2023_096839 [WZZ10918.1]
  YC2023_090776 (fragment) [WZZ04855.1]
  YC2023_024035 [WZY77651.1]
  YC2023_080311 [WZZ68941.1]
  YC2023_111771 [WZZ18682.1]
  YC2023_017056 [WZZ33655.1]
  YC2023_031485 [WZY85101.1]
  YC2023_000282 [WZY68042.1]
  YC2023_100004 (fragment) [WZZ79432.1]
  YC2023_101170 [WZZ80598.1]
  YC2023_042724 [WZZ46465.1]
  YC2023_006804 [WZZ23403.1]
  YC2023_031919 [WZY85535.1]
  YC2023_092947 [WZZ07026.1]
  YC2023_090738 [WZZ04817.1]
  YC2023_047739 [WZY91004.1]
  YC2023_096840 [WZZ10919.1]
  YC2023_080457 [WZZ69087.1]
  YC2023_088759 (fragment) [WZZ02838.1]
  YC2023_001660 [WZY69420.1]
  YC2023_119775 (fragment) [WZZ91196.1]
  YC2023_009003 [WZZ25602.1]
  YC2023_070460 [WZY98131.1]
  YC2023_101168 [WZZ80596.1]
  YC2023_017156 [WZZ33755.1]
  YC2023_053433 (fragment) [WZZ53326.1]
  YC2023_058179 (fragment) [WZZ58072.1]
  YC2023_076372 (fragment) [WZZ65002.1]
  YC2023_081685 (fragment) [WZZ70315.1]
  YC2023_080722 [WZZ69352.1]
  YC2023_056037 [WZZ55930.1]
  YC2023_080459 [WZZ69089.1]
  YC2023_007127 [WZZ23726.1]
  YC2023_070591 [WZY98262.1]
  YC2023_121059 [WZZ92480.1]
  YC2023_000014 [WZY67774.1]
  YC2023_096207 [WZZ10286.1]
  YC2023_041809 [WZZ45550.1]
  YC2023_058176 [WZZ58069.1]
  YC2023_017364 [WZZ33963.1]
  YC2023_008191 [WZZ24790.1]
GH152+GH152
  YC2023_058051 [WZZ57944.1]
  YC2023_092882 (fragment) [WZZ06961.1]
  YC2023_080458 (fragment) [WZZ69088.1]
GH188
  YC2023_086850 [WZZ75480.1]
  YC2023_031402 [WZY85018.1]
GHnc
  YC2023_029490 [WZY83106.1]
GHnc+CBM43
  YC2023_026189 (fragment) [WZY79805.1]
  YC2023_007271 (fragment) [WZZ23870.1]
  YC2023_020874 (fragment) [WZZ37473.1]
GT1
  YC2023_002851 (fragment) [WZY70611.1]
  YC2023_002382 [WZY70142.1]
  YC2023_104817 [WZZ11728.1]
  YC2023_027719 (fragment) [WZY81335.1]
  YC2023_099649 [WZZ79077.1]
  YC2023_089010 [WZZ03089.1]
  YC2023_063506 (fragment) [WZZ63399.1]
  YC2023_121553 [WZZ20166.1]
  YC2023_047080 (fragment) [WZY90345.1]
  YC2023_064524 [WZY92195.1]
  YC2023_091084 [WZZ05163.1]
  YC2023_063994 [WZY91665.1]
  YC2023_009723 [WZZ26322.1]
  YC2023_039333 [WZZ43074.1]
  YC2023_103261 [WZZ82689.1]
  YC2023_028273 [WZY81889.1]
  YC2023_031275 [WZY84891.1]
  YC2023_066913 [WZY94584.1]
  YC2023_041643 [WZZ45384.1]
  YC2023_105678 [WZZ12589.1]
  YC2023_017421 [WZZ34020.1]
  YC2023_009928 [WZZ26527.1]
  YC2023_028723 (fragment) [WZY82339.1]
  YC2023_083840 [WZZ72470.1]
  YC2023_031262 [WZY84878.1]
  YC2023_049235 [WZZ49128.1]
  YC2023_071211 [WZY98882.1]
  YC2023_105751 [WZZ12662.1]
  YC2023_036809 [WZZ40550.1]
  YC2023_055062 [WZZ54955.1]
  YC2023_049209 [WZZ49102.1]
  YC2023_049239 [WZZ49132.1]
  YC2023_124434 [WZZ23047.1]
  YC2023_086560 [WZZ75190.1]
  YC2023_031278 [WZY84894.1]
  YC2023_005296 [WZY73056.1]
  YC2023_124435 [WZZ23048.1]
  YC2023_028722 [WZY82338.1]
  YC2023_035538 (fragment) [WZZ39279.1]
  YC2023_035919 [WZZ39660.1]
  YC2023_056719 [WZZ56612.1]
  YC2023_084609 (fragment) [WZZ73239.1]
  YC2023_123891 [WZZ22504.1]
  YC2023_101308 [WZZ80736.1]
  YC2023_066968 [WZY94639.1]
  YC2023_096702 [WZZ10781.1]
  YC2023_005282 [WZY73042.1]
  YC2023_044765 (fragment) [WZY88030.1]
  YC2023_117921 [WZZ89342.1]
  YC2023_061145 [WZZ61038.1]
  YC2023_028274 [WZY81890.1]
  YC2023_017769 (fragment) [WZZ34368.1]
  YC2023_007318 [WZZ23917.1]
  YC2023_123057 [WZZ21670.1]
  YC2023_081530 (fragment) [WZZ70160.1]
  YC2023_002584 [WZY70344.1]
  YC2023_061182 [WZZ61075.1]
  YC2023_039932 [WZZ43673.1]
  YC2023_058576 (fragment) [WZZ58469.1]
  YC2023_081526 [WZZ70156.1]
  YC2023_087394 (fragment) [WZZ76024.1]
  YC2023_120710 (fragment) [WZZ92131.1]
  YC2023_028718 [WZY82334.1]
  YC2023_056364 [WZZ56257.1]
  YC2023_054351 (fragment) [WZZ54244.1]
  YC2023_058782 [WZZ58675.1]
  YC2023_041640 [WZZ45381.1]
  YC2023_000224 [WZY67984.1]
  YC2023_060706 (fragment) [WZZ60599.1]
  YC2023_002220 [WZY69980.1]
  YC2023_049241 [WZZ49134.1]
  YC2023_058581 [WZZ58474.1]
  YC2023_006420 [WZY74180.1]
  YC2023_110714 [WZZ17625.1]
  YC2023_030898 [WZY84514.1]
  YC2023_021878 (fragment) [WZY75494.1]
  YC2023_028275 [WZY81891.1]
  YC2023_090524 [WZZ04603.1]
  YC2023_069276 [WZY96947.1]
  YC2023_099654 (fragment) [WZZ79082.1]
  YC2023_056848 [WZZ56741.1]
  YC2023_014223 [WZZ30822.1]
  YC2023_036198 (fragment) [WZZ39939.1]
  YC2023_029492 [WZY83108.1]
  YC2023_090226 [WZZ04305.1]
  YC2023_120711 (fragment) [WZZ92132.1]
  YC2023_035802 (fragment) [WZZ39543.1]
  YC2023_010693 [WZZ27292.1]
  YC2023_014841 [WZZ31440.1]
  YC2023_104526 [WZZ83954.1]
  YC2023_124433 [WZZ23046.1]
  YC2023_030593 [WZY84209.1]
  YC2023_058523 (fragment) [WZZ58416.1]
  YC2023_111742 [WZZ18653.1]
  YC2023_004874 [WZY72634.1]
  YC2023_110440 [WZZ17351.1]
  YC2023_040104 (fragment) [WZZ43845.1]
  YC2023_054436 (fragment) [WZZ54329.1]
  YC2023_097895 [WZZ77323.1]
  YC2023_120708 [WZZ92129.1]
  YC2023_005253 [WZY73013.1]
  YC2023_023810 [WZY77426.1]
  YC2023_011332 [WZZ27931.1]
  YC2023_041639 [WZZ45380.1]
  YC2023_054438 (fragment) [WZZ54331.1]
  YC2023_033083 [WZY86699.1]
  YC2023_005278 (fragment) [WZY73038.1]
  YC2023_066993 [WZY94664.1]
  YC2023_086698 [WZZ75328.1]
  YC2023_058577 (fragment) [WZZ58470.1]
  YC2023_050271 [WZZ50164.1]
  YC2023_111534 [WZZ18445.1]
  YC2023_021876 (fragment) [WZY75492.1]
  YC2023_120706 [WZZ92127.1]
  YC2023_028719 [WZY82335.1]
  YC2023_011860 (fragment) [WZZ28459.1]
  YC2023_039327 [WZZ43068.1]
  YC2023_123762 [WZZ22375.1]
  YC2023_113885 [WZZ85306.1]
  YC2023_020397 [WZZ36996.1]
  YC2023_124436 [WZZ23049.1]
  YC2023_019431 (fragment) [WZZ36030.1]
  YC2023_120712 (fragment) [WZZ92133.1]
  YC2023_099653 (fragment) [WZZ79081.1]
  YC2023_067666 [WZY95337.1]
  YC2023_054710 [WZZ54603.1]
  YC2023_028721 [WZY82337.1]
  YC2023_088681 [WZZ02760.1]
  YC2023_110014 (fragment) [WZZ16925.1]
  YC2023_119847 [WZZ91268.1]
  YC2023_030594 [WZY84210.1]
  YC2023_064539 [WZY92210.1]
  YC2023_046240 [WZY89505.1]
  YC2023_037174 [WZZ40915.1]
  YC2023_111419 [WZZ18330.1]
  YC2023_088885 (fragment) [WZZ02964.1]
  YC2023_030965 [WZY84581.1]
  YC2023_050344 [WZZ50237.1]
  YC2023_011896 [WZZ28495.1]
  YC2023_109836 [WZZ16747.1]
  YC2023_121727 [WZZ20340.1]
  YC2023_048524 [WZZ48417.1]
  YC2023_066973 [WZY94644.1]
  YC2023_031146 [WZY84762.1]
  YC2023_064544 [WZY92215.1]
  YC2023_010532 (fragment) [WZZ27131.1]
  YC2023_065244 [WZY92915.1]
  YC2023_017789 [WZZ34388.1]
  YC2023_037921 [WZZ41662.1]
  YC2023_049236 [WZZ49129.1]
GT1
  YC2023_062699 [WZZ62592.1]
  YC2023_000450 [WZY68210.1]
  YC2023_002381 [WZY70141.1]
  YC2023_075660 [WZZ64290.1]
  YC2023_034080 (fragment) [WZZ37821.1]
  YC2023_026921 [WZY80537.1]
  YC2023_029822 [WZY83438.1]
  YC2023_031481 [WZY85097.1]
  YC2023_036811 [WZZ40552.1]
  YC2023_101381 [WZZ80809.1]
  YC2023_094850 [WZZ08929.1]
  YC2023_062081 [WZZ61974.1]
  YC2023_104463 [WZZ83891.1]
  YC2023_038300 [WZZ42041.1]
  YC2023_028021 [WZY81637.1]
  YC2023_120713 [WZZ92134.1]
  YC2023_072535 [WZZ00207.1]
  YC2023_043724 [WZZ47465.1]
  YC2023_063062 [WZZ62955.1]
  YC2023_054434 (fragment) [WZZ54327.1]
  YC2023_017791 [WZZ34390.1]
  YC2023_103390 [WZZ82818.1]
  YC2023_068912 [WZY96583.1]
  YC2023_118804 [WZZ90225.1]
  YC2023_094849 [WZZ08928.1]
  YC2023_121570 [WZZ20183.1]
  YC2023_028885 [WZY82501.1]
  YC2023_055061 (fragment) [WZZ54954.1]
  YC2023_036196 [WZZ39937.1]
  YC2023_093682 [WZZ07761.1]
  YC2023_035167 (fragment) [WZZ38908.1]
  YC2023_099413 [WZZ78841.1]
  YC2023_027404 [WZY81020.1]
  YC2023_071210 [WZY98881.1]
  YC2023_113999 [WZZ85420.1]
  YC2023_121171 [WZZ19784.1]
  YC2023_066972 [WZY94643.1]
  YC2023_064543 [WZY92214.1]
  YC2023_035542 [WZZ39283.1]
  YC2023_036816 (fragment) [WZZ40557.1]
  YC2023_021406 [WZY75022.1]
  YC2023_110012 [WZZ16923.1]
  YC2023_055059 [WZZ54952.1]
  YC2023_046913 [WZY90178.1]
  YC2023_011894 [WZZ28493.1]
  YC2023_025080 (fragment) [WZY78696.1]
  YC2023_007317 [WZZ23916.1]
  YC2023_110442 [WZZ17353.1]
  YC2023_107670 [WZZ14581.1]
  YC2023_112505 [WZZ19416.1]
  YC2023_086935 (fragment) [WZZ75565.1]
  YC2023_064541 [WZY92212.1]
  YC2023_073207 [WZZ00879.1]
  YC2023_008186 [WZZ24785.1]
  YC2023_064527 (fragment) [WZY92198.1]
  YC2023_054224 [WZZ54117.1]
  YC2023_058563 (fragment) [WZZ58456.1]
  YC2023_023805 [WZY77421.1]
  YC2023_075658 (fragment) [WZZ64288.1]
  YC2023_011911 [WZZ28510.1]
  YC2023_096748 [WZZ10827.1]
  YC2023_066970 [WZY94641.1]
  YC2023_007045 (fragment) [WZZ23644.1]
  YC2023_114391 (fragment) [WZZ85812.1]
  YC2023_010692 [WZZ27291.1]
  YC2023_034606 [WZZ38347.1]
  YC2023_061151 [WZZ61044.1]
  YC2023_049234 [WZZ49127.1]
  YC2023_009913 [WZZ26512.1]
  YC2023_097494 [WZZ11573.1]
  YC2023_110010 [WZZ16921.1]
  YC2023_061153 [WZZ61046.1]
  YC2023_050345 [WZZ50238.1]
  YC2023_066798 (fragment) [WZY94469.1]
  YC2023_000451 [WZY68211.1]
  YC2023_050342 [WZZ50235.1]
  YC2023_035534 (fragment) [WZZ39275.1]
  YC2023_100563 (fragment) [WZZ79991.1]
  YC2023_103635 [WZZ83063.1]
  YC2023_052844 [WZZ52737.1]
  YC2023_065203 [WZY92874.1]
  YC2023_071212 [WZY98883.1]
  YC2023_043278 [WZZ47019.1]
  YC2023_049210 [WZZ49103.1]
  YC2023_069277 [WZY96948.1]
  YC2023_058522 (fragment) [WZZ58415.1]
  YC2023_061155 [WZZ61048.1]
  YC2023_027717 (fragment) [WZY81333.1]
  YC2023_064522 [WZY92193.1]
  YC2023_122470 [WZZ21083.1]
  YC2023_002850 (fragment) [WZY70610.1]
  YC2023_009955 [WZZ26554.1]
  YC2023_043279 [WZZ47020.1]
  YC2023_039326 [WZZ43067.1]
  YC2023_102444 [WZZ81872.1]
  YC2023_046629 [WZY89894.1]
  YC2023_013263 [WZZ29862.1]
  YC2023_034078 [WZZ37819.1]
  YC2023_002406 [WZY70166.1]
  YC2023_074944 [WZZ63574.1]
  YC2023_099648 [WZZ79076.1]
  YC2023_058578 (fragment) [WZZ58471.1]
  YC2023_066966 [WZY94637.1]
  YC2023_028976 [WZY82592.1]
  YC2023_035536 [WZZ39277.1]
  YC2023_066656 [WZY94327.1]
  YC2023_054432 (fragment) [WZZ54325.1]
  YC2023_049973 [WZZ49866.1]
  YC2023_055282 [WZZ55175.1]
  YC2023_090225 [WZZ04304.1]
  YC2023_001049 [WZY68809.1]
  YC2023_095424 [WZZ09503.1]
  YC2023_027722 [WZY81338.1]
  YC2023_122004 [WZZ20617.1]
  YC2023_099650 [WZZ79078.1]
  YC2023_120705 (fragment) [WZZ92126.1]
  YC2023_121728 [WZZ20341.1]
  YC2023_027718 (fragment) [WZY81334.1]
  YC2023_054440 (fragment) [WZZ54333.1]
  YC2023_037032 [WZZ40773.1]
  YC2023_055058 [WZZ54951.1]
  YC2023_023563 [WZY77179.1]
  YC2023_084266 [WZZ72896.1]
  YC2023_115105 (fragment) [WZZ86526.1]
  YC2023_078831 [WZZ67461.1]
  YC2023_090223 [WZZ04302.1]
  YC2023_075657 (fragment) [WZZ64287.1]
  YC2023_035548 [WZZ39289.1]
  YC2023_036199 [WZZ39940.1]
  YC2023_030592 [WZY84208.1]
  YC2023_054431 (fragment) [WZZ54324.1]
  YC2023_054671 [WZZ54564.1]
  YC2023_056704 [WZZ56597.1]
  YC2023_069391 [WZY97062.1]
  YC2023_120032 [WZZ91453.1]
  YC2023_056847 [WZZ56740.1]
  YC2023_002379 [WZY70139.1]
  YC2023_009924 [WZZ26523.1]
  YC2023_110013 (fragment) [WZZ16924.1]
  YC2023_027923 [WZY81539.1]
  YC2023_054435 (fragment) [WZZ54328.1]
  YC2023_039812 [WZZ43553.1]
  YC2023_065243 [WZY92914.1]
  YC2023_056703 (fragment) [WZZ56596.1]
  YC2023_093744 (fragment) [WZZ07823.1]
  YC2023_111533 [WZZ18444.1]
  YC2023_043277 [WZZ47018.1]
  YC2023_054353 (fragment) [WZZ54246.1]
  YC2023_061089 (fragment) [WZZ60982.1]
  YC2023_026468 [WZY80084.1]